Organism: Chitinasiproducens palmae. Proteins placed by automatic annotation (unreviewed entries).

Sub-pathway: (R)-lactate from methylglyoxal
Step 1 of 2: lactoylglutathione lyase (EC 4.4.1.5). Genes: SAMN05216551_104162 (A0A1H2PPB0)
  (R)-S-lactoylglutathione = methylglyoxal + glutathione [RHEA:19069]
Step 2 of 2: hydroxyacylglutathione hydrolase (EC 3.1.2.6). Genes: gloB (SAMN05216551_114118, A0A1H2PWT1)
  an S-(2-hydroxyacyl)glutathione + H2O = a 2-hydroxy carboxylate + glutathione + H(+) [RHEA:21864]

Pathway: methylglyoxal degradation (secondary metabolite metabolism) in Chitinasiproducens palmae.
